Pathway: Alanine, aspartate and glutamate metabolism - Acinetobacter baylyi
KEGG pathway aci00250
Organism: Acinetobacter baylyi (Prokaryotes > Bacteria > other Gammaproteobacteria > Acinetobacter)
Derived from the reference map by orthology, which does not show that the pathway is active here.
Class: Metabolism > Amino acid metabolism

GABA (gamma-Aminobutyrate) shunt (module M00027, partly present)
1) L-Glutamate => 4-Aminobutanoate. Reaction R00261. No gene is listed for this step.
2) 4-Aminobutanoate <=> Succinate semialdehyde. 4-Aminobutanoate + 2-Oxoglutarate <=> Succinate semialdehyde + L-Glutamate (R01648, EC 2.6.1.19). Catalysed by 4-aminobutyrate aminotransferase: gabT (ACIAD3446).
3) Succinate semialdehyde => Succinate. Succinate semialdehyde + NAD+ + H2O <=> Succinate + NADH + H+ (R00713, EC 1.2.1.16). Catalysed by succinate-semialdehyde dehydrogenase / glutarate-semialdehyde dehydrogenase: ACIAD0960, gabD (ACIAD2539), gabD (ACIAD3445). Alternatively: Succinate semialdehyde + NADP+ + H2O <=> Succinate + NADPH + H+ (R00714, EC 1.2.1.16, 1.2.1.79). Catalysed by succinate-semialdehyde dehydrogenase / glutarate-semialdehyde dehydrogenase: ACIAD0960, gabD.

Further reactions
  L-Glutamate <=> Ammonia + 2-Oxoglutarate. L-Glutamate + NAD+ + H2O <=> 2-Oxoglutarate + Ammonia + NADH + H+ (R00243, EC 1.4.1.3). Catalysed by glutamate dehydrogenase (NAD(P)+): gdh (ACIAD2680).
  L-Glutamate <=> Ammonia + 2-Oxoglutarate. L-Glutamate + NADP+ + H2O <=> 2-Oxoglutarate + Ammonia + NADPH + H+ (R00248, EC 1.4.1.13, 1.4.1.3, 1.4.1.4). Catalysed by glutamate dehydrogenase (NAD(P)+): gdh; glutamate dehydrogenase (NADP+): gdhA (ACIAD1110); glutamate synthase (NADPH) large chain: gltB (ACIAD3350); glutamate synthase (NADPH) small chain: gltD (ACIAD3349).
  L-Glutamine + 2-Oxoglutarate => L-Glutamate. 2 L-Glutamate + NADP+ <=> L-Glutamine + 2-Oxoglutarate + NADPH + H+ (R00114, EC 1.4.1.13). Catalysed by glutamate synthase (NADPH) large chain: gltB; glutamate synthase (NADPH) small chain: gltD.
  L-Glutamate => L-Glutamine. ATP + L-Glutamate + Ammonia <=> ADP + Orthophosphate + L-Glutamine (R00253, EC 6.3.1.2). Catalysed by glutamine synthetase: glnA (ACIAD2458), glnT (ACIAD2528).
  L-Glutamine => Ammonia + L-Glutamate. L-Glutamine + H2O <=> L-Glutamate + Ammonia (R00256, EC 3.5.1.2, 3.5.1.38, 6.3.5.5). Catalysed by glutaminase: ACIAD1040; carbamoyl-phosphate synthase large subunit: carB (ACIAD2861); carbamoyl-phosphate synthase small subunit: carA (ACIAD2860); glutamin-(asparagin-)ase: aspQ (ACIAD2088).
  L-Glutamine => Carbamoyl phosphate. 2 ATP + L-Glutamine + HCO3- + H2O <=> 2 ADP + Orthophosphate + L-Glutamate + Carbamoyl phosphate (R00575, EC 6.3.5.5). Catalysed by carbamoyl-phosphate synthase large subunit: carB; carbamoyl-phosphate synthase small subunit: carA.
  L-Glutamine => D-Glucosamine 6-phosphate. L-Glutamine + D-Fructose 6-phosphate <=> L-Glutamate + D-Glucosamine 6-phosphate (R00768, EC 2.6.1.16). Catalysed by glutamine---fructose-6-phosphate transaminase (isomerizing): glmS (ACIAD3576).
  L-Glutamine => 5-Phosphoribosylamine. 5-Phosphoribosylamine + Diphosphate + L-Glutamate <=> L-Glutamine + 5-Phospho-alpha-D-ribose 1-diphosphate + H2O (R01072, EC 2.4.2.14). Catalysed by amidophosphoribosyltransferase: purF (ACIAD1323).
  (S)-1-Pyrroline-5-carboxylate <=> L-Glutamate. (S)-1-Pyrroline-5-carboxylate + NAD+ + 2 H2O <=> L-Glutamate + NADH + H+ (R00707, EC 1.2.1.88). Catalysed by RHH-type transcriptional regulator, proline utilization regulon repressor / proline dehydrogenase / delta 1-pyrroline-5-carboxylate dehydrogenase: putA (ACIAD1646).
  (S)-1-Pyrroline-5-carboxylate <=> L-Glutamate. (S)-1-Pyrroline-5-carboxylate + NADP+ + 2 H2O <=> L-Glutamate + NADPH + H+ (R00708, EC 1.2.1.88). Catalysed by RHH-type transcriptional regulator, proline utilization regulon repressor / proline dehydrogenase / delta 1-pyrroline-5-carboxylate dehydrogenase: putA.
  L-Alanine <=> Pyruvate. L-Alanine + 2-Oxoglutarate <=> Pyruvate + L-Glutamate (R00258, EC 2.6.1.2). Catalysed by alanine-synthesizing transaminase: ACIAD2087.
  L-Aspartate <=> Oxaloacetate. L-Aspartate + 2-Oxoglutarate <=> Oxaloacetate + L-Glutamate (R00355, EC 2.6.1.1). Catalysed by aspartate aminotransferase: aspC (ACIAD2574).
  L-Aspartate => Oxaloacetate. L-Aspartate + H2O + Oxygen <=> Oxaloacetate + Ammonia + Hydrogen peroxide (R00357, EC 1.4.3.16). Catalysed by L-aspartate oxidase: nadB (ACIAD2587).
  L-Asparagine => L-Aspartate. L-Asparagine + H2O <=> L-Aspartate + Ammonia (R00485, EC 3.5.1.1, 3.5.1.38). Catalysed by L-asparaginase: ACIAD0476; glutamin-(asparagin-)ase: aspQ.
  L-Aspartate => Fumarate. L-Aspartate <=> Fumarate + Ammonia (R00490, EC 4.3.1.1). Catalysed by aspartate ammonia-lyase: aspA (ACIAD1744).
  L-Aspartate <=> D-Aspartate (R00491, EC 5.1.1.13). Catalysed by aspartate racemase: ACIAD0318.
  L-Aspartate => N6-(1,2-Dicarboxyethyl)-AMP. GTP + IMP + L-Aspartate <=> GDP + Orthophosphate + N6-(1,2-Dicarboxyethyl)-AMP (R01135, EC 6.3.4.4). Catalysed by adenylosuccinate synthase: purA (ACIAD1258).
  N6-(1,2-Dicarboxyethyl)-AMP => Fumarate. N6-(1,2-Dicarboxyethyl)-AMP <=> Fumarate + AMP (R01083, EC 4.3.2.2). Catalysed by adenylosuccinate lyase: purB (ACIAD1219).
  L-Aspartate => N-Carbamoyl-L-aspartate. Carbamoyl phosphate + L-Aspartate <=> Orthophosphate + N-Carbamoyl-L-aspartate (R01397, EC 2.1.3.2). Catalysed by aspartate carbamoyltransferase catalytic subunit: pyrB (ACIAD1270).
  L-Aspartate => N-(L-Arginino)succinate. ATP + L-Citrulline + L-Aspartate <=> AMP + Diphosphate + N-(L-Arginino)succinate (R01954, EC 6.3.4.5). Catalysed by argininosuccinate synthase: argG (ACIAD1151).
  N-(L-Arginino)succinate => Fumarate. N-(L-Arginino)succinate <=> Fumarate + L-Arginine (R01086, EC 4.3.2.1). Catalysed by argininosuccinate lyase: argH (ACIAD0283).
